Gluconeogenesis in Streptomyces cyaneochromogenes

Class: Carbohydrate biosynthesis. Proteins placed by automatic annotation (unreviewed entries).

Member: phosphoenolpyruvate carboxykinase (GTP) (EC 4.1.1.32). Genes: pckG (EJ357_29415, A0A3Q9EQT5)
  oxaloacetate + GTP = phosphoenolpyruvate + GDP + CO2 [RHEA:10388]
Member: fructose-bisphosphatase (EC 3.1.3.11). Genes: glpX (EJ357_29750, A0A3S9MD66)
  beta-D-fructose 1,6-bisphosphate + H2O = beta-D-fructose 6-phosphate + phosphate [RHEA:11064]
Member: glucose-6-phosphate isomerase (EC 5.3.1.9). Genes: pgi (EJ357_11245, A0A3Q9ER91), pgi (EJ357_39785, A0A3S9MI41)
  alpha-D-glucose 6-phosphate = beta-D-fructose 6-phosphate [RHEA:11816]
Member: triose-phosphate isomerase (EC 5.3.1.1). Genes: tpiA (EJ357_11265, A0A3S9M465)
  D-glyceraldehyde 3-phosphate = dihydroxyacetone phosphate [RHEA:18585]
